Pathway: Valine, leucine and isoleucine biosynthesis - Drosophila virilis
KEGG pathway dvi00290
Organism: Drosophila virilis (Eukaryotes > Animals > Insects > Diptera)
The steps and any description are KEGG's general ones. This genome's genes are matched to them by orthology.
Class: Metabolism > Amino acid metabolism

Reactions
* 3-Methyl-2-oxobutanoic acid => L-Valine. L-Valine + 2-Oxoglutarate <=> 3-Methyl-2-oxobutanoic acid + L-Glutamate (R01214, EC 2.6.1.42). Catalysed by branched-chain amino acid aminotransferase: Bcat (6636142).
* (S)-3-Methyl-2-oxopentanoic acid => L-Isoleucine. L-Isoleucine + 2-Oxoglutarate <=> (S)-3-Methyl-2-oxopentanoic acid + L-Glutamate (R02199, EC 2.6.1.42). Catalysed by branched-chain amino acid aminotransferase: Bcat.
* L-Threonine => 2-Oxobutanoate. L-Threonine <=> 2-Oxobutanoate + Ammonia (R00996, EC 4.3.1.19). Catalysed by threonine dehydratase: Srr (6629588).
* L-Leucine <=> 4-Methyl-2-oxopentanoate. L-Leucine + 2-Oxoglutarate <=> 4-Methyl-2-oxopentanoate + L-Glutamate (R01090, EC 2.6.1.42). Catalysed by branched-chain amino acid aminotransferase: Bcat.
